# Refsum Disease (SMP0125805)

Organism: Homo sapiens
Category: Metabolite Pathway / Disease

## Description
Adult Refsum Disease (Classic Refsum Disease; Phytanic Acid Oxidase Deficiency; Heredopathia Atactica Polyneurtiformis; Hereditary Motor and Sensory Neuropathy IV; HSMN4; Adult Refsum Disease I; Adult Refsum Disease II), can be caused by mutations in the PHYH (or PAHX) gene, which encodes Phytanoyl-CoA hydroxylase (, the first enzyme in the Phytanic Acid Peroxisomal Oxidation pathway) on chromosome 10 (adult Refsum disease I), and by mutation of the PEX7 gene. A defect in phytanoyl-CoA hydroxylase results in accumulation of phytanic acid in the plasma, as well as low levels of pristanic acid due to the inability for phytanic acid to undergo alpha and beta oxidation. Symptoms include anosmia, ataxia, nystagmus, neurological deterioration and peripheral neuropathy. Adult Refsum disease is distinctly different from Infantile Refsum disease both genetically and phenotypically. Infantile Refsum disease involves mutations of the PEX1, PEX2 and PEX26 genes.

## Reactions among these elements
1. Phytanic acid + Adenosine triphosphate + Coenzyme A => Phytanoyl-CoA + Adenosine diphosphate + Pyrophosphate; enzyme: Very long-chain acyl-CoA synthetase (SLC27A2)
2. Phytanoyl-CoA + Oxoglutaric acid + Oxygen => 2-Hydroxyphytanoyl-CoA + Succinic acid + Carbon dioxide; enzyme: Phytanoyl-CoA dioxygenase, peroxisomal (PHYH)
3. 2-Hydroxyphytanoyl-CoA => Pristanal + Formyl-CoA; enzyme: 2-hydroxyacyl-CoA lyase 1 (HACL1)
4. Pristanal + NAD + Water => Pristanic acid + NADH; enzyme: Fatty aldehyde dehydrogenase (ALDH3A2)

## Proteins
ATP-binding cassette sub-family D member 1 (ABCD1, P33897); ATP-binding cassette sub-family D member 2 (ABCD2, Q9UBJ2); Very long-chain acyl-CoA synthetase (SLC27A2, O14975); 2-hydroxyacyl-CoA lyase 1 (HACL1, Q9UJ83); Fatty aldehyde dehydrogenase (ALDH3A2, P51648); Phytanoyl-CoA dioxygenase, peroxisomal (PHYH, O14832)

## Compounds and other labels in the diagram
2-Hydroxyphytanoyl-CoA; Acetyl-CoA; Adenosine diphosphate; Adenosine triphosphate; Ascorbic acid; Carbon dioxide; Coenzyme A; Formyl-CoA; Isobutyryl-CoA; Magnesium; NAD; NADH; Oxoglutaric acid; Oxygen; Phytanic acid; Phytanoyl-CoA; Pristanal; Pristanic acid; Propionyl-CoA; Pyrophosphate; Succinic acid; Thiamine pyrophosphate; Water

## References
PMID 20301527, PMID 10198260, PMID 14702039, PMID 16572171, PMID 10468558, PMID 11042152, PMID 8528251, PMID 9027499, PMID 9070922, PMID 9326939, PMID 9326940, PMID 10051602